Glycerophospholipid metabolism in Nocardioides halotolerans DSM 19273
Subsystem of EMBL GEMs Nocardioides halotolerans DSM 19273, a genome-scale metabolic model of Nocardioides halotolerans DSM 19273. It holds 61 reactions and 19 genes.
The model file names no subsystems; reactions are grouped by the subsystem or pathway that their identifiers have in BiGG, VMH, KEGG or MetaCyc, so a group may be only a fragment of its pathway.

1. 2-acyl-glycerophospho-ethanolamine acyltransferase (n-C12:0)
   2-Acyl-sn-glycero-3-phosphoethanolamine (n-C12:0) + ATP + Dodecanoate (n-C12:0) → AMP + Phosphatidylethanolamine (didodecanoyl, n-C12:0) + Diphosphate  (cytosol)
   Genes: WP_028651564.1 or WP_036563197.1

2. 2-acyl-glycerophospho-ethanolamine acyltransferase (n-C14:0)
   2-Acyl-sn-glycero-3-phosphoethanolamine (n-C14:0) + ATP + Tetradecanoate (n-C14:0) → AMP + Phosphatidylethanolamine (ditetradecanoyl, n-C14:0) + Diphosphate  (cytosol)
   Genes: WP_028651564.1 or WP_036563197.1

3. 2-acyl-glycerophospho-ethanolamine acyltransferase (n-C14:1)
   2-Acyl-sn-glycero-3-phosphoethanolamine (n-C14:1) + ATP + Tetradecenoate (n-C14:1) → AMP + Phosphatidylethanolamine (ditetradec-7-enoyl, n-C14:1) + Diphosphate  (cytosol)
   Genes: WP_028651564.1 or WP_036563197.1

4. 2-acyl-glycerophospho-ethanolamine acyltransferase (n-C16:1)
   2-Acyl-sn-glycero-3-phosphoethanolamine (n-C16:1) + ATP + Hexadecenoate (n-C16:1) → AMP + Phosphatidylethanolamine (dihexadec-9enoyl, n-C16:1) + Diphosphate  (cytosol)
   Genes: WP_028651564.1 or WP_036563197.1

5. 2-acyl-glycerophospho-glycerol acyltransferase (n-C12:0)
   2-Acyl-sn-glycero-3-phosphoglycerol (n-C12:0) + ATP + Dodecanoate (n-C12:0) → AMP + Phosphatidylglycerol (didodecanoyl, n-C12:0) + Diphosphate  (cytosol)
   Genes: WP_028651564.1 or WP_036563197.1

6. 2-acyl-glycerophospho-glycerol acyltransferase (n-C14:0)
   2-Acyl-sn-glycero-3-phosphoglycerol (n-C14:0) + ATP + Tetradecanoate (n-C14:0) → AMP + Phosphatidylglycerol (ditetradecanoyl, n-C14:0) + Diphosphate  (cytosol)
   Genes: WP_028651564.1 or WP_036563197.1

7. 2-acyl-glycerophospho-glycerol acyltransferase (n-C14:1)
   2-Acyl-sn-glycero-3-phosphoglycerol (n-C14:1) + ATP + Tetradecenoate (n-C14:1) → AMP + Phosphatidylglycerol (ditetradec-7-enoyl, n-C14:1) + Diphosphate  (cytosol)
   Genes: WP_028651564.1 or WP_036563197.1

8. 2-acyl-glycerophospho-glycerol acyltransferase (n-C16:1)
   2-Acyl-sn-glycero-3-phosphoglycerol (n-C16:1) + ATP + Hexadecenoate (n-C16:1) → AMP + Phosphatidylglycerol (dihexadec-9-enoyl, n-C16:1) + Diphosphate  (cytosol)
   Genes: WP_028651564.1 or WP_036563197.1

9. Diacylglycerol kinase (n-C12:0)
   1,2-Diacyl-sn-glycerol (didodecanoyl, n-C12:0) + ATP → ADP + H+ + 1,2-didodecanoyl-sn-glycerol 3-phosphate  (cytosol)
   Genes: WP_084151800.1

10. Diacylglycerol kinase (n-C14:0)
   1,2-Diacyl-sn-glycerol (ditetradecanoyl, n-C14:0) + ATP → ADP + H+ + 1,2-ditetradecanoyl-sn-glycerol 3-phosphate  (cytosol)
   Genes: WP_084151800.1

11. Diacylglycerol kinase (n-C16:1)
   1,2-Diacyl-sn-glycerol (dihexadec-9-enoyl, n-C16:1) + ATP → ADP + H+ + 1,2-dihexadec-9-enoyl-sn-glycerol 3-phosphate  (cytosol)
   Genes: WP_084151800.1

12. Lysophospholipase L2 (2-acylglycerophosphotidate, n-C18:1)
   2-octadec-11-enoyl-sn-glycerol 3-phosphate + H2O → Glycerol 3-phosphate + 2 H+ + Octadecenoate (n-C18:1)  (cytosol)

13. Glycerol-3-phosphate acyltransferase (C16:0), EC 2.3.1.15
   Glycerol 3-phosphate + Palmitoyl-ACP (n-C16:0ACP) → 1-hexadecanoyl-sn-glycerol 3-phosphate + Acyl carrier protein  (cytosol)

14. 1-hexadecanoyl-sn-glycerol 3-phosphate O-acyltransferase (n-C16:0), EC 2.3.1.51
   1-hexadecanoyl-sn-glycerol 3-phosphate + Palmitoyl-ACP (n-C16:0ACP) → Acyl carrier protein + 1,2-dihexadecanoyl-sn-glycerol 3-phosphate  (cytosol)
   Genes: WP_028650580.1 or WP_051247232.1

15. CDP-diacylglycerol synthetase (n-C16:0), EC 2.7.7.41
   CTP + H+ + 1,2-dihexadecanoyl-sn-glycerol 3-phosphate → CDP-1,2-dihexadecanoylglycerol + Diphosphate  (cytosol)
   Genes: WP_028651084.1

16. CDPPT160
   CDP-1,2-dihexadecanoylglycerol + Myo-Inositol → CMP + H+ + Phosphatidyl 1D myo inositol  (cytosol)
   Genes: WP_051247390.1

17. Phosphatidylglycerol synthase (n-C16:0), EC 2.7.8.5
   CDP-1,2-dihexadecanoylglycerol + Glycerol 3-phosphate → CMP + H+ + Phosphatidylglycerophosphate (dihexadecanoyl, n-C16:0)  (cytosol)
   Genes: WP_028652058.1 or WP_036564615.1

18. Phosphatidylserine syntase (n-C16:0), EC 2.7.8.8
   CDP-1,2-dihexadecanoylglycerol + L-Serine → CMP + H+ + Phosphatidylserine (dihexadecanoyl, n-C16:0)  (cytosol)

19. Phosphatidylserine decarboxylase (n-C16:0), EC 4.1.1.65
   H+ + Phosphatidylserine (dihexadecanoyl, n-C16:0) → CO2 + Phosphatidylethanolamine (dihexadecanoyl, n-C16:0)  (cytosol)

20. Phosphatidate phosphatase (n-C16:0), EC 3.1.3.4
   H2O + 1,2-dihexadecanoyl-sn-glycerol 3-phosphate → 1,2-Diacyl-sn-glycerol (dihexadecanoyl, n-C16:0) + Phosphate  (cytosol)
   Genes: WP_084151763.1

21. Diacylglycerol kinase (n-C16:0), EC 2.7.1.107
   1,2-Diacyl-sn-glycerol (dihexadecanoyl, n-C16:0) + ATP → ADP + H+ + 1,2-dihexadecanoyl-sn-glycerol 3-phosphate  (cytosol)
   Genes: WP_028652826.1 or WP_084151800.1

22. Glycerol-3-phosphate acyltransferase (C18:0), EC 2.3.1.15
   Glycerol 3-phosphate + Octadecanoyl-ACP (n-C18:0ACP) → 1-octadecanoyl-sn-glycerol 3-phosphate + Acyl carrier protein  (cytosol)

23. 1-octadecanoyl-sn-glycerol 3-phosphate O-acyltransferase (n-C18:0), EC 2.3.1.51
   1-octadecanoyl-sn-glycerol 3-phosphate + Octadecanoyl-ACP (n-C18:0ACP) → Acyl carrier protein + 1,2-dioctadecanoyl-sn-glycerol 3-phosphate  (cytosol)

24. CDP-diacylglycerol synthetase (n-C18:0), EC 2.7.7.41
   CTP + H+ + 1,2-dioctadecanoyl-sn-glycerol 3-phosphate → CDP-1,2-dioctadecanoylglycerol + Diphosphate  (cytosol)

25. Phosphatidylserine syntase (n-C18:0), EC 2.7.8.8
   CDP-1,2-dioctadecanoylglycerol + L-Serine → CMP + H+ + Phosphatidylserine (dioctadecanoyl, n-C18:0)  (cytosol)

26. Phosphatidylserine decarboxylase (n-C18:0), EC 4.1.1.65
   H+ + Phosphatidylserine (dioctadecanoyl, n-C18:0) → CO2 + Phosphatidylethanolamine (dioctadecanoyl, n-C18:0)  (cytosol)

27. Glycerol-3-phosphate acyltransferase (C18:1), EC 2.3.1.15
   Glycerol 3-phosphate + Cis-octadec-11-enoyl-[acyl-carrier protein] (n-C18:1) → 1-octadec-11-enoyl-sn-glycerol 3-phosphate + Acyl carrier protein  (cytosol)

28. 1-octadec-7-enoyl-sn-glycerol 3-phosphate O-acyltransferase (n-C18:1), EC 2.3.1.51
   1-octadec-11-enoyl-sn-glycerol 3-phosphate + Cis-octadec-11-enoyl-[acyl-carrier protein] (n-C18:1) → Acyl carrier protein + 1,2-dioctadec-11-enoyl-sn-glycerol 3-phosphate  (cytosol)

29. Glycerol-3-phosphate dehydrogenase (NAD), EC 1.1.1.94
   Glycerol 3-phosphate + NAD+ ⇌ Dihydroxyacetone phosphate + H+ + NADH  (cytosol)
   Genes: WP_028651298.1 or WP_028652371.1 or WP_028653707.1

30. 2-acyl-glycerophospho-ethanolamine acyltransferase (n-C18:1)
   2-Acyl-sn-glycero-3-phosphoethanolamine (n-C18:1) + ATP + Octadecenoate (n-C18:1) → AMP + Phosphatidylethanolamine (dioctadec-11-enoyl, n-C18:1) + Diphosphate  (cytosol)
   Genes: WP_028651564.1 or WP_036563197.1

31. 2-acyl-glycerophospho-glycerol acyltransferase (n-C18:1)
   2-Acyl-sn-glycero-3-phosphoglycerol (n-C18:1) + ATP + Octadecenoate (n-C18:1) → AMP + Phosphatidylglycerol (dioctadec-11-enoyl, n-C18:1) + Diphosphate  (cytosol)
   Genes: WP_028651564.1 or WP_036563197.1

32. Lysophospholipase L2 (2-acylglycerophosphoethanolamine, n-C16:0), EC 3.1.1.5
   2-Acyl-sn-glycero-3-phosphoethanolamine (n-C16:0) + H2O → Sn-Glycero-3-phosphoethanolamine + H+ + Hexadecanoate (n-C16:0)  (cytosol)
   Genes: WP_028650190.1

33. Glycerophosphodiester phosphodiesterase (Glycerophosphoethanolamine), EC 3.1.4.46
   Sn-Glycero-3-phosphoethanolamine + H2O → Ethanolamine + Glycerol 3-phosphate + H+  (cytosol)
   Genes: WP_028650849.1 or WP_051247427.1

34. 2-acyl-glycerophospho-ethanolamine acyltransferase (n-C16:0), EC 2.3.1.40
   2-Acyl-sn-glycero-3-phosphoethanolamine (n-C16:0) + ATP + Hexadecanoate (n-C16:0) → AMP + Phosphatidylethanolamine (dihexadecanoyl, n-C16:0) + Diphosphate  (cytosol)
   Genes: WP_028651564.1 or WP_036563197.1

35. 2-acyl-glycerophospho-glycerol acyltransferase (n-C16:0)
   2-Acyl-sn-glycero-3-phosphoglycerol (n-C16:0) + ATP + Hexadecanoate (n-C16:0) → AMP + Phosphatidylglycerol (dihexadecanoyl, n-C16:0) + Diphosphate  (cytosol)
   Genes: WP_028651564.1 or WP_036563197.1

36. Lysophospholipase L2 (2-acylglycerophosphoethanolamine, n-C18:0), EC 3.1.1.5
   2-Acyl-sn-glycero-3-phosphoethanolamine (n-C18:0) + H2O → Sn-Glycero-3-phosphoethanolamine + H+ + Octadecanoate (n-C18:0)  (cytosol)
   Genes: WP_028650190.1

37. 2-acyl-glycerophospho-ethanolamine acyltransferase (n-C18:0), EC 2.3.1.40
   2-Acyl-sn-glycero-3-phosphoethanolamine (n-C18:0) + ATP + Octadecanoate (n-C18:0) → AMP + Phosphatidylethanolamine (dioctadecanoyl, n-C18:0) + Diphosphate  (cytosol)
   Genes: WP_028651564.1 or WP_036563197.1

38. 2-acyl-glycerophospho-glycerol acyltransferase (n-C18:0)
   2-Acyl-sn-glycero-3-phosphoglycerol (n-C18:0) + ATP + Octadecanoate (n-C18:0) → AMP + Phosphatidylglycerol (dioctadecanoyl, n-C18:0) + Diphosphate  (cytosol)
   Genes: WP_028651564.1 or WP_036563197.1

39. Phosphatidate phosphatase (periplasmic, n-C12:0)
   H2O + 1,2-didodecanoyl-sn-glycerol 3-phosphate → 1,2-Diacyl-sn-glycerol (didodecanoyl, n-C12:0) + Phosphate  (periplasm)

40. Phosphatidate phosphatase (periplasmic, n-C14:0)
   H2O + 1,2-ditetradecanoyl-sn-glycerol 3-phosphate → 1,2-Diacyl-sn-glycerol (ditetradecanoyl, n-C14:0) + Phosphate  (periplasm)

41. Phosphatidate phosphatase (periplasmic, n-C16:1)
   H2O + 1,2-dihexadec-9-enoyl-sn-glycerol 3-phosphate → 1,2-Diacyl-sn-glycerol (dihexadec-9-enoyl, n-C16:1) + Phosphate  (periplasm)

42. Phosphatidylglycerol phosphate phosphatase (periplasm, n-C16:0), EC 3.1.3.27
   H2O + Phosphatidylglycerophosphate (dihexadecanoyl, n-C16:0) → Phosphatidylglycerol (dihexadecanoyl, n-C16:0) + Phosphate  (periplasm)

43. Cardiolipin synthase (periplasmic, n-C16:0)
   2 Phosphatidylglycerol (dihexadecanoyl, n-C16:0) ⇌ Cardiolipin (tetrahexadecanoyl, n-C16:0) + Glycerol  (periplasm)
   Genes: WP_028652567.1 or WP_051247502.1

44. Cardiolipin hydrolase (periplasm, n-C16:0)
   Cardiolipin (tetrahexadecanoyl, n-C16:0) + H2O → H+ + 1,2-dihexadecanoyl-sn-glycerol 3-phosphate + Phosphatidylglycerol (dihexadecanoyl, n-C16:0)  (periplasm)

45. Phosphatidate phosphatase (periplasmic, n-C16:0), EC 3.1.3.4
   H2O + 1,2-dihexadecanoyl-sn-glycerol 3-phosphate → 1,2-Diacyl-sn-glycerol (dihexadecanoyl, n-C16:0) + Phosphate  (periplasm)

46. Phospholipase A1 (phosphatidylglycerol, n-C16:0) (periplasm)
   H2O + Phosphatidylglycerol (dihexadecanoyl, n-C16:0) → 2-Acyl-sn-glycero-3-phosphoglycerol (n-C16:0) + H+ + Hexadecanoate (n-C16:0)  (periplasm)

47. Phospholipase A1 (phosphatidate, n-C18:1) (periplasm)
   H2O + 1,2-dioctadec-11-enoyl-sn-glycerol 3-phosphate → 2-octadec-11-enoyl-sn-glycerol 3-phosphate + Octadecenoate (n-C18:1)  (periplasm)

48. Phospholipase A1 (phosphatidylethanolamine, n-C12:0) (periplasm)
   H2O + Phosphatidylethanolamine (didodecanoyl, n-C12:0) → 2-Acyl-sn-glycero-3-phosphoethanolamine (n-C12:0) + Dodecanoate (n-C12:0) + H+  (periplasm)

49. Phospholipase A1 (phosphatidylethanolamine, n-C14:0) (periplasm)
   H2O + Phosphatidylethanolamine (ditetradecanoyl, n-C14:0) → 2-Acyl-sn-glycero-3-phosphoethanolamine (n-C14:0) + H+ + Tetradecanoate (n-C14:0)  (periplasm)

50. Phospholipase A1 (phosphatidylethanolamine, n-C14:1) (periplasm)
   H2O + Phosphatidylethanolamine (ditetradec-7-enoyl, n-C14:1) → 2-Acyl-sn-glycero-3-phosphoethanolamine (n-C14:1) + H+ + Tetradecenoate (n-C14:1)  (periplasm)

51. Phospholipase A1 (phosphatidylethanolamine, n-C16:0) (periplasm), EC 3.1.1.32
   H2O + Phosphatidylethanolamine (dihexadecanoyl, n-C16:0) → 2-Acyl-sn-glycero-3-phosphoethanolamine (n-C16:0) + H+ + Hexadecanoate (n-C16:0)  (periplasm)

52. Phospholipase A1 (phosphatidylethanolamine, n-C16:1) (periplasm)
   H2O + Phosphatidylethanolamine (dihexadec-9enoyl, n-C16:1) → 2-Acyl-sn-glycero-3-phosphoethanolamine (n-C16:1) + H+ + Hexadecenoate (n-C16:1)  (periplasm)

53. Phospholipase A1 (phosphatidylethanolamine, n-C18:0) (periplasm), EC 3.1.1.32
   H2O + Phosphatidylethanolamine (dioctadecanoyl, n-C18:0) → 2-Acyl-sn-glycero-3-phosphoethanolamine (n-C18:0) + H+ + Octadecanoate (n-C18:0)  (periplasm)

54. Phospholipase A1 (phosphatidylethanolamine, n-C18:1) (periplasm)
   H2O + Phosphatidylethanolamine (dioctadec-11-enoyl, n-C18:1) → 2-Acyl-sn-glycero-3-phosphoethanolamine (n-C18:1) + H+ + Octadecenoate (n-C18:1)  (periplasm)

55. Phospholipase A1 (phosphatidylglycerol, n-C12:0) (periplasm)
   H2O + Phosphatidylglycerol (didodecanoyl, n-C12:0) → 2-Acyl-sn-glycero-3-phosphoglycerol (n-C12:0) + Dodecanoate (n-C12:0) + H+  (periplasm)

56. Phospholipase A1 (phosphatidylglycerol, n-C14:0) (periplasm)
   H2O + Phosphatidylglycerol (ditetradecanoyl, n-C14:0) → 2-Acyl-sn-glycero-3-phosphoglycerol (n-C14:0) + H+ + Tetradecanoate (n-C14:0)  (periplasm)

57. Phospholipase A1 (phosphatidylglycerol, n-C14:1) (periplasm)
   H2O + Phosphatidylglycerol (ditetradec-7-enoyl, n-C14:1) → 2-Acyl-sn-glycero-3-phosphoglycerol (n-C14:1) + H+ + Tetradecenoate (n-C14:1)  (periplasm)

58. Phospholipase A1 (phosphatidylglycerol, n-C16:1) (periplasm)
   H2O + Phosphatidylglycerol (dihexadec-9-enoyl, n-C16:1) → 2-Acyl-sn-glycero-3-phosphoglycerol (n-C16:1) + H+ + Hexadecenoate (n-C16:1)  (periplasm)

59. Phospholipase A1 (phosphatidylglycerol, n-C18:0) (periplasm)
   H2O + Phosphatidylglycerol (dioctadecanoyl, n-C18:0) → 2-Acyl-sn-glycero-3-phosphoglycerol (n-C18:0) + H+ + Octadecanoate (n-C18:0)  (periplasm)

60. Phospholipase A1 (phosphatidylglycerol, n-C18:1) (periplasm)
   H2O + Phosphatidylglycerol (dioctadec-11-enoyl, n-C18:1) → 2-Acyl-sn-glycero-3-phosphoglycerol (n-C18:1) + H+ + Octadecenoate (n-C18:1)  (periplasm)

61. Sulfite reductase
   5 H+ + 3 NADH + Sulfite → 3 H2O + Hydrogen sulfide + 3 NAD+  (cytosol)